Organism: Streptomyces venezuelae ATCC 10712. Proteins placed by automatic annotation (unreviewed entries).

Sub-pathway: 2-dehydro-3-deoxy-D-gluconate from pectin
Step 1 of 5: pectinesterase (EC 3.1.1.11). Genes: SVEN_6617 (F2RHF9)
  [(1->4)-alpha-D-galacturonosyl methyl ester](n) + n H2O = [(1->4)-alpha-D-galacturonosyl](n) + n methanol + n H(+) [RHEA:22380]

Pathway: pectin degradation (glycan metabolism) in Streptomyces venezuelae ATCC 10712.
